A KEGG organism pathway
Organism: Aureliella helgolandensis (Prokaryotes > Bacteria > Planctomycetota > Aureliella)
Projected from a reference pathway through KEGG orthologs, so not all of it need apply to this organism.

[Reaction sequence 1 (genes listed for only part of it)]
Step 1: Pyruvate => (R)-2-Methylmalate. Reaction R07399. No gene is listed for this step.
Step 2: (R)-2-Methylmalate <=> 2-Methylmaleate. (R)-2-Methylmalate <=> 2-Methylmaleate + H2O (R03896, EC 4.2.1.35). Catalysed by 3-isopropylmalate/(R)-2-methylmalate dehydratase large subunit: leuC (Q31a_07110); 3-isopropylmalate/(R)-2-methylmalate dehydratase small subunit: leuD (Q31a_07100).
Step 3: 2-Methylmaleate <=> D-erythro-3-Methylmalate. 2-Methylmaleate + H2O <=> D-erythro-3-Methylmalate (R03898, EC 4.2.1.35). Catalysed by 3-isopropylmalate/(R)-2-methylmalate dehydratase large subunit: leuC; 3-isopropylmalate/(R)-2-methylmalate dehydratase small subunit: leuD.
Step 4: D-erythro-3-Methylmalate <=> 2-Oxobutanoate. 2-Oxobutanoate + CO2 + NADH + H+ <=> D-erythro-3-Methylmalate + NAD+ (R00994, EC 1.1.1.85). Catalysed by 3-isopropylmalate dehydrogenase: leuB (Q31a_21380).

[Further reactions]
* Pyruvate => (S)-2-Acetolactate. (S)-2-Acetolactate + CO2 <=> 2 Pyruvate (R00226, EC 2.2.1.6). Catalysed by acetolactate synthase I/II/III large subunit: ilvB1 (Q31a_26780); acetolactate synthase I/III small subunit: ilvH (Q31a_44820).
* Itaconate <=> Itaconyl-CoA. ATP + Itaconate + CoA <=> ADP + Orthophosphate + Itaconyl-CoA (R02404, EC 6.2.1.5). Catalysed by succinyl-CoA synthetase alpha subunit: sucD_2 (Q31a_54380); succinyl-CoA synthetase beta subunit: sucC (Q31a_54370).

This pathway is C5-Branched dibasic acid metabolism - Aureliella helgolandensis.
KEGG pathway ahel00660
Class: Metabolism > Carbohydrate metabolism
